L-tryptophan biosynthesis in Caballeronia novacaledonica

Class: Amino-acid biosynthesis. Proteins placed by automatic annotation (unreviewed entries).

Sub-pathway: L-tryptophan from chorismate
Step 1 of 5: anthranilate synthase (EC 4.1.3.27). Genes: trpE (NOV72_05860, A0A2U3IEK9)
  chorismate + L-glutamine = anthranilate + pyruvate + L-glutamate + H(+) [RHEA:21732]
Step 2 of 5: anthranilate phosphoribosyltransferase (EC 2.4.2.18). Genes: trpD (NOV72_05862, A0A2U3IEK1)
  N-(5-phospho-beta-D-ribosyl)anthranilate + diphosphate = 5-phospho-alpha-D-ribose 1-diphosphate + anthranilate [RHEA:11768]
Step 3 of 5: phosphoribosylanthranilate isomerase (EC 5.3.1.24). Genes: trpF (NOV72_01925, A0A2U3I3I4)
  N-(5-phospho-beta-D-ribosyl)anthranilate = 1-(2-carboxyphenylamino)-1-deoxy-D-ribulose 5-phosphate [RHEA:21540]
Step 4 of 5: indole-3-glycerol-phosphate synthase (EC 4.1.1.48). Genes: trpC (NOV72_05863, A0A2U3IEN0)
  1-(2-carboxyphenylamino)-1-deoxy-D-ribulose 5-phosphate + H(+) = (1S,2R)-1-C-(indol-3-yl)glycerol 3-phosphate + CO2 + H2O [RHEA:23476]
Step 5 of 5: tryptophan synthase (EC 4.2.1.20). Genes: trpB (NOV72_01926, A0A2U3I3H6), trpA (NOV72_01928, A0A2U3I3I0)
  (1S,2R)-1-C-(indol-3-yl)glycerol 3-phosphate + L-serine = D-glyceraldehyde 3-phosphate + L-tryptophan + H2O [RHEA:10532]
